Organism: Mus musculus (translated from human by orthology)
Evidence: text mining, prediction, high-throughput screens or automatic expansion of pathway diagrams; not curated as such by hand

Text-mined or predicted regulation:
Ctcf (Transcriptional repressor CTCF) regulates transcription of [this gene product] [PAZAR, DoRothEA confidence D; PMID 20219941]
Transcription factors without a cited paper, each regulates transcription of [this gene product]: Egr1 [PAZAR, DoRothEA confidence D]; Znf263 [JASPAR, PAZAR, DoRothEA confidence C]

Target: Noc2l
Identifier: J3QK52